Pathway: DNA replication - Kitasatospora sp. MMS16-BH015
KEGG pathway kit03030
Organism: Kitasatospora sp. MMS16-BH015 (Prokaryotes > Bacteria > Actinomycetota > Kitasatospora)
The steps and any description are KEGG's general ones. This genome's genes are matched to them by orthology.
Only part of this genome's gene assignments is listed here.
Class: Genetic Information Processing > Replication and repair

[Genes]
CFP65_5070: NAD-dependent DNA ligase LigA [K01972; EC 6.5.1.2]
CFP65_5746: DNA ligase [K01972; EC 6.5.1.2]
CFP65_3746: DNA helicase [K02314; EC 5.6.2.3]
CFP65_2259: DNA primase [K02316; EC 2.7.7.101]
CFP65_1722: DNA polymerase I [K02335; EC 2.7.7.7]
CFP65_1815: DNA polymerase III subunit alpha [K02337; EC 2.7.7.7]
CFP65_0937: DNA polymerase III subunit beta [K02338; EC 2.7.7.7]
CFP65_3781: DNA polymerase III subunit beta [K02338; EC 2.7.7.7]
CFP65_2339: DNA polymerase III delta subunit [K02340; EC 2.7.7.7]
CFP65_3423: DNA polymerase III subunit delta' [K02341; EC 2.7.7.7]
CFP65_0620: DNA polymerase III [K02342; EC 2.7.7.7]
CFP65_1091: DNA polymerase III subunit epsilon [K02342; EC 2.7.7.7]
CFP65_1680: DNA polymerase III subunit epsilon [K02342; EC 2.7.7.7]
CFP65_3148: exonuclease [K02342; EC 2.7.7.7]
CFP65_5617: DNA polymerase III subunit epsilon [K02342; EC 2.7.7.7]
CFP65_3527: DNA polymerase III subunit gamma/tau [K02343; EC 2.7.7.7]
CFP65_3750: single-stranded DNA-binding protein [K03111]
CFP65_5330: hypothetical protein [K03111]
CFP65_0490: ribonuclease HI [K03469; EC 3.1.26.4]
CFP65_5248: Ribonuclease HII [K03470; EC 3.1.26.4]
CFP65_1348: Fructose-2,6-bisphosphatase [K22316; EC 3.1.26.4, 3.1.3.73]
CFP65_2098: acid phosphatase [K22316; EC 3.1.26.4, 3.1.3.73]
